LOC107805484 targets
Nicotiana tabacum, PlantRegMap

Genes with the motif in their promoter (1040):
LOC107758950, LOC107759015, LOC107759118, LOC107759158, LOC107759166, LOC107759348, LOC107759502, LOC107759526, LOC107759815, LOC107759817, LOC107759916, LOC107759983, LOC107760025, LOC107760185, LOC107760226, LOC107760256, LOC107760428, LOC107760475, LOC107760569, LOC107760863, LOC107760875, LOC107760928, LOC107760957, LOC107760962, LOC107760998,
LOC107761105, LOC107761258, LOC107761263, LOC107761332, LOC107761348, LOC107761398, LOC107761406, LOC107761409, LOC107761422, LOC107761444, LOC107761482, LOC107761548, LOC107761612, LOC107761657, LOC107761667, LOC107761687, LOC107761691, LOC107761856, LOC107761866, LOC107761913, LOC107761924, LOC107761925, LOC107762001, LOC107762019, LOC107762308,
LOC107762509, LOC107762748, LOC107762822, LOC107762843, LOC107762864, LOC107762961, LOC107763053, LOC107763164, LOC107763279, LOC107763328, LOC107763353, LOC107763423, LOC107763436, LOC107763473, LOC107763494, LOC107763585, LOC107763623, LOC107763688, LOC107763829, LOC107763841, LOC107763855, LOC107764011, LOC107764050, LOC107764071, LOC107764094,
LOC107764198, LOC107764285, LOC107764306, LOC107764389, LOC107764433, LOC107764467, LOC107764533, LOC107764608, LOC107764716, LOC107764783, LOC107765056, LOC107765163, LOC107765209, LOC107765274, LOC107765330, LOC107765439, LOC107765475, LOC107765516, LOC107765633, LOC107765742, LOC107765841, LOC107765851, LOC107766001, LOC107766035, LOC107766210,
LOC107766302, LOC107766331, LOC107766455, LOC107766560, LOC107766572, LOC107766736, LOC107766758, LOC107766858, LOC107766883, LOC107766932, LOC107766957, LOC107767134, LOC107767190, LOC107767255, LOC107767273, LOC107767367, LOC107767489, LOC107767525, LOC107767667, LOC107767675, LOC107767884, LOC107767898, LOC107768136, LOC107768137, LOC107768244,
LOC107768348, LOC107768359, LOC107768415, LOC107768522, LOC107768580, LOC107768637, LOC107768718, LOC107768792, LOC107768807, LOC107768849, LOC107768873, LOC107768909, LOC107768970, LOC107769103, LOC107769227, LOC107769237, LOC107769248, LOC107769293, LOC107769558, LOC107769582, LOC107769671, LOC107769690, LOC107769728, LOC107769955, LOC107770195,
LOC107770433, LOC107770442, LOC107770504, LOC107770604, LOC107770692, LOC107770799, LOC107770822, LOC107770841, LOC107770931, LOC107770936, LOC107770943, LOC107771007, LOC107771168, LOC107771548, LOC107771684, LOC107771765, LOC107771839, LOC107771853, LOC107772027, LOC107772040, LOC107772087, LOC107772097, LOC107772140, LOC107772596, LOC107772634,
LOC107772687, LOC107772695, LOC107772801, LOC107773090, LOC107773134, LOC107773227, LOC107773337, LOC107773393, LOC107773438, LOC107773469, LOC107773563, LOC107773602, LOC107773638, LOC107773682, LOC107773757, LOC107773785, LOC107773918, LOC107774056, LOC107774123, LOC107774140, LOC107774193, LOC107774199, LOC107774325, LOC107774380, LOC107774401,
LOC107774405, LOC107774467, LOC107774569, LOC107774598, LOC107774639, LOC107774785, LOC107774802, LOC107774971, LOC107775087, LOC107775214, LOC107775315, LOC107775383, LOC107775463, LOC107775495, LOC107775670, LOC107775683, LOC107775699, LOC107775779, LOC107775800, LOC107776010, LOC107776048, LOC107776073, LOC107776104, LOC107776128, LOC107776131,
LOC107776198, LOC107776206, LOC107776346, LOC107776402, LOC107776412, LOC107776492, LOC107776683, LOC107776689, LOC107776731, LOC107776785, LOC107776847, LOC107776928, LOC107777013, LOC107777067, LOC107777166, LOC107777229, LOC107777281, LOC107777282, LOC107777451, LOC107777530, LOC107777573, LOC107777628, LOC107777683, LOC107778227, LOC107778230,
LOC107778405, LOC107778407, LOC107778457, LOC107778685, LOC107778716, LOC107778719, LOC107778814, LOC107778918, LOC107778939, LOC107779024, LOC107779104, LOC107779121, LOC107779207, LOC107779252, LOC107779361, LOC107779443, LOC107779487, LOC107779509, LOC107779550, LOC107779553, LOC107779616, LOC107779833, LOC107779904, LOC107779928, LOC107779940,
LOC107780027, LOC107780032, LOC107780046, LOC107780143, LOC107780180, LOC107780293, LOC107780325, LOC107780366, LOC107780600, LOC107780672, LOC107780706, LOC107780727, LOC107780829, LOC107780886, LOC107780891, LOC107780935, LOC107780949, LOC107780959, LOC107781108, LOC107781176, LOC107781233, LOC107781277, LOC107781475, LOC107781541, LOC107781733,
LOC107781772, LOC107781812, LOC107781813, LOC107782173, LOC107782199, LOC107782295, LOC107782463, LOC107782474, LOC107782508, LOC107782600, LOC107782645, LOC107782843, LOC107782915, LOC107782941, LOC107782943, LOC107782967, LOC107782969, LOC107782978, LOC107783066, LOC107783107, LOC107783174, LOC107783207, LOC107783223, LOC107783240, LOC107783358,
LOC107783549, LOC107783635, LOC107783679, LOC107783686, LOC107783706, LOC107783859, LOC107783863, LOC107784062, LOC107784069, LOC107784085, LOC107784142, LOC107784165, LOC107784306, LOC107784322, LOC107784467, LOC107784507, LOC107784533, LOC107784534, LOC107784545, LOC107784561, LOC107784659, LOC107784676, LOC107784703, LOC107784743, LOC107784906,
LOC107784947, LOC107785130, LOC107785159, LOC107785403, LOC107785488, LOC107785627, LOC107785727, LOC107785859, LOC107785900, LOC107786056, LOC107786075, LOC107786099, LOC107786102, LOC107786154, LOC107786159, LOC107786167, LOC107786182, LOC107786233, LOC107786270, LOC107786365, LOC107786371, LOC107786393, LOC107786441, LOC107786545, LOC107786779,
LOC107786858, LOC107786937, LOC107787001, LOC107787050, LOC107787072, LOC107787123, LOC107787167, LOC107787187, LOC107787256, LOC107787348, LOC107787422, LOC107787427, LOC107787449, LOC107787483, LOC107787505, LOC107787563, LOC107787593, LOC107787813, LOC107787816, LOC107787846, LOC107787865, LOC107787895, LOC107787909, LOC107787989, LOC107788089,
LOC107788199, LOC107788229, LOC107788256, LOC107788281, LOC107788496, LOC107788528, LOC107788530, LOC107788546, LOC107788559, LOC107788665, LOC107788715, LOC107788734, LOC107788813, LOC107789026, LOC107789089, LOC107789181, LOC107789257, LOC107789271, LOC107789309, LOC107789373, LOC107789567, LOC107789592, LOC107789646, LOC107789648, LOC107789699,
LOC107789729, LOC107789730, LOC107789743, LOC107789840, LOC107789964, LOC107790046, LOC107790152, LOC107790266, LOC107790279, LOC107790461, LOC107790495, LOC107790547, LOC107790649, LOC107790693, LOC107790749, LOC107790806, LOC107790904, LOC107791046, LOC107791068, LOC107791103, LOC107791152, LOC107791166, LOC107791199, LOC107791231, LOC107791332,
LOC107791370, LOC107791399, LOC107791689, LOC107791921, LOC107791975, LOC107792022, LOC107792175, LOC107792193, LOC107792418, LOC107792450, LOC107792463, LOC107792632, LOC107792746, LOC107792851, LOC107793007, LOC107793151, LOC107793361, LOC107793362, LOC107793412, LOC107793438, LOC107793486, LOC107793508, LOC107793570, LOC107793605, LOC107793715,
LOC107793892, LOC107794012, LOC107794301, LOC107794305, LOC107794399, LOC107794619, LOC107794661, LOC107794691, LOC107794728, LOC107794733, LOC107794782, LOC107794812, LOC107794829, LOC107794896, LOC107794904, LOC107795048, LOC107795106, LOC107795126, LOC107795127, LOC107795232, LOC107795286, LOC107795304, LOC107795562, LOC107795590, LOC107795609,
LOC107795631, LOC107795632, LOC107795677, LOC107795763, LOC107795846, LOC107795852, LOC107795856, LOC107795885, LOC107795917, LOC107795946, LOC107795958, LOC107795960, LOC107795999, LOC107796061, LOC107796064, LOC107796238, LOC107796243, LOC107796439, LOC107796478, LOC107796533, LOC107796591, LOC107796893, LOC107796896, LOC107796961, LOC107797014,
LOC107797082, LOC107797118, LOC107797120, LOC107797170, LOC107797197, LOC107797211, LOC107797278, LOC107797318, LOC107797523, LOC107797571, LOC107797575, LOC107797615, LOC107797643, LOC107797771, LOC107797786, LOC107797822, LOC107797878, LOC107798033, LOC107798110, LOC107798163, LOC107798176, LOC107798265, LOC107798373, LOC107798393, LOC107798566,
LOC107798582, LOC107798661, LOC107798735, LOC107798820, LOC107798881, LOC107798906, LOC107799246, LOC107799272, LOC107799342, LOC107799431, LOC107799455, LOC107799577, LOC107799598, LOC107799721, LOC107799781, LOC107799876, LOC107799923, LOC107799956, LOC107800020, LOC107800264, LOC107800544, LOC107800617, LOC107800839, LOC107800875, LOC107800900,
LOC107800956, LOC107800971, LOC107800973, LOC107801044, LOC107801247, LOC107801287, LOC107801290, LOC107801419, LOC107801421, LOC107801491, LOC107801520, LOC107801574, LOC107801576, LOC107801599, LOC107801634, LOC107801662, LOC107801741, LOC107801850, LOC107802094, LOC107802110, LOC107802217, LOC107802260, LOC107802295, LOC107802392, LOC107802541,
LOC107802617, LOC107803156, LOC107803342, LOC107803401, LOC107803403, LOC107803458, LOC107803464, LOC107803482, LOC107803486, LOC107803561, LOC107803566, LOC107803697, LOC107803725, LOC107803787, LOC107803797, LOC107803954, LOC107804007, LOC107804095, LOC107804125, LOC107804132, LOC107804213, LOC107804248, LOC107804355, LOC107804473, LOC107804647,
LOC107804653, LOC107804736, LOC107804744, LOC107804768, LOC107804832, LOC107804846, LOC107804923, LOC107804939, LOC107804966, LOC107805104, LOC107805130, LOC107805224, LOC107805255, LOC107805288, LOC107805298, LOC107805326, LOC107805328, LOC107805376, LOC107805426, LOC107805427, LOC107805582, LOC107805589, LOC107805592, LOC107805621, LOC107805665,
LOC107805696, LOC107805706, LOC107805772, LOC107806107, LOC107806261, LOC107806325, LOC107806335, LOC107806352, LOC107806381, LOC107806427, LOC107806481, LOC107806687, LOC107806712, LOC107806837, LOC107806949, LOC107806958, LOC107807018, LOC107807077, LOC107807123, LOC107807267, LOC107807281, LOC107807309, LOC107807412, LOC107807452, LOC107807495,
LOC107807510, LOC107807565, LOC107807617, LOC107807632, LOC107807838, LOC107807892, LOC107807939, LOC107808042, LOC107808049, LOC107808106, LOC107808135, LOC107808139, LOC107808242, LOC107808266, LOC107808526, LOC107808538, LOC107808570, LOC107808602, LOC107808626, LOC107808651, LOC107808705, LOC107808709, LOC107808742, LOC107808797, LOC107808900,
LOC107808902, LOC107809041, LOC107809095, LOC107809098, LOC107809114, LOC107809162, LOC107809376, LOC107809587, LOC107809629, LOC107809667, LOC107810015, LOC107810078, LOC107810209, LOC107810370, LOC107810372, LOC107810424, LOC107810580, LOC107810624, LOC107810628, LOC107810805, LOC107810849, LOC107810917, LOC107810933, LOC107811028, LOC107811147,
LOC107811237, LOC107811292, LOC107811309, LOC107811404, LOC107811432, LOC107811585, LOC107811613, LOC107811617, LOC107811656, LOC107811760, LOC107811766, LOC107811788, LOC107811878, LOC107811926, LOC107811958, LOC107812001, LOC107812155, LOC107812179, LOC107812299, LOC107812361, LOC107812363, LOC107812459, LOC107812555, LOC107812612, LOC107812771,
LOC107812828, LOC107812913, LOC107813103, LOC107813141, LOC107813162, LOC107813172, LOC107813182, LOC107813212, LOC107813557, LOC107813596, LOC107813612, LOC107813818, LOC107813923, LOC107814130, LOC107814131, LOC107814278, LOC107814294, LOC107814353, LOC107814432, LOC107814520, LOC107814558, LOC107814624, LOC107814625, LOC107814657, LOC107814751,
LOC107814835, LOC107815129, LOC107815213, LOC107815383, LOC107815393, LOC107815463, LOC107815488, LOC107815512, LOC107815545, LOC107815581, LOC107815609, LOC107815613, LOC107815664, LOC107815703, LOC107815719, LOC107815783, LOC107815905, LOC107815920, LOC107815922, LOC107815991, LOC107816012, LOC107816190, LOC107816483, LOC107816546, LOC107816564,
LOC107816659, LOC107816689, LOC107816699, LOC107816743, LOC107816792, LOC107816813, LOC107816822, LOC107816968, LOC107817057, LOC107817133, LOC107817185, LOC107817202, LOC107817399, LOC107817617, LOC107817649, LOC107817654, LOC107817818, LOC107817870, LOC107817876, LOC107818029, LOC107818081, LOC107818113, LOC107818225, LOC107818271, LOC107818301,
LOC107818307, LOC107818451, LOC107818512, LOC107818635, LOC107818645, LOC107818744, LOC107818805, LOC107818889, LOC107818904, LOC107818978, LOC107819057, LOC107819107, LOC107819112, LOC107819151, LOC107819215, LOC107819316, LOC107819357, LOC107819509, LOC107819518, LOC107819584, LOC107819757, LOC107820207, LOC107820301, LOC107820481, LOC107820700,
LOC107820724, LOC107820811, LOC107820847, LOC107820893, LOC107821154, LOC107821306, LOC107821433, LOC107821437, LOC107821439, LOC107821602, LOC107821636, LOC107821673, LOC107821836, LOC107821869, LOC107821911, LOC107821985, LOC107822073, LOC107822117, LOC107822143, LOC107822197, LOC107822215, LOC107822271, LOC107822273, LOC107822279, LOC107822302,
LOC107822372, LOC107822433, LOC107822626, LOC107822649, LOC107822755, LOC107822823, LOC107822844, LOC107822878, LOC107822887, LOC107823074, LOC107823167, LOC107823514, LOC107823829, LOC107823905, LOC107824048, LOC107824265, LOC107824273, LOC107824311, LOC107824479, LOC107824490, LOC107824533, LOC107824591, LOC107824651, LOC107824744, LOC107825067,
LOC107825233, LOC107825244, LOC107825287, LOC107825441, LOC107825510, LOC107825718, LOC107825812, LOC107825835, LOC107826038, LOC107826314, LOC107826316, LOC107826369, LOC107826409, LOC107826410, LOC107826628, LOC107826637, LOC107826690, LOC107826795, LOC107826801, LOC107826939, LOC107827067, LOC107827156, LOC107827177, LOC107827206, LOC107827271,
LOC107827273, LOC107827341, LOC107827442, LOC107827470, LOC107827574, LOC107827606, LOC107827769, LOC107827822, LOC107827824, LOC107827842, LOC107827849, LOC107828185, LOC107828420, LOC107828436, LOC107828443, LOC107828478, LOC107828601, LOC107828706, LOC107828722, LOC107828854, LOC107828892, LOC107828936, LOC107829012, LOC107829115, LOC107829119,
LOC107829128, LOC107829138, LOC107829198, LOC107829206, LOC107829479, LOC107829536, LOC107829545, LOC107829574, LOC107829716, LOC107829837, LOC107829873, LOC107830103, LOC107830106, LOC107830139, LOC107830146, LOC107830184, LOC107830219, LOC107830230, LOC107830250, LOC107830442, LOC107830483, LOC107830535, LOC107830576, LOC107830704, LOC107830747,
LOC107830754, LOC107830796, LOC107830879, LOC107831071, LOC107831218, LOC107831230, LOC107831257, LOC107831270, LOC107831326, LOC107831343, LOC107831395, LOC107831432, LOC107831473, LOC107831574, LOC107831720, LOC107831730, LOC107831808, LOC107831838, LOC107831843, LOC107831852, LOC107831904, LOC107831906, LOC107831977, LOC107832021, LOC107832096,
LOC107832140, LOC107832191, LOC107832201, LOC107832203, LOC107832242, LOC107832250, LOC107832416, LOC107832458, LOC107832509, LOC107832589, LOC107832593, LOC107832604, LOC107832606, LOC107832608, LOC107832703, LOC107832798, LOC107832818, LOC107832846, nad4, orf159a, orf315, petA, psbF, psbJ, psbL,
rps15, TRNAA-UGC, TRNAC-GCA, TRNAD-GUC, TRNAE-UUC, TRNAK-CUU, TRNAM-CAU, TRNAR-CCU, TRNAR-UCG, TRNAR-UCU, TRNAS-AGA, TRNAS-GCU, TRNAT-CGU, TRNAY-GUA, trnE(uuc)
